One subsystem of EMBL GEMs Desulfurispirillum indicum S5, a genome-scale metabolic model of Desulfurispirillum indicum S5: 97 reactions and 35 genes.
The model file names no subsystems; reactions are grouped by the subsystem or pathway that their identifiers have in BiGG, VMH, KEGG or MetaCyc, so a group may be only a fragment of its pathway.

1. 3-oxoacyl-[acyl-carrier-protein] reductase (n-C4:0), EC 1.1.1.100
   Acetoacetyl-ACP + H+ + NADPH ⇌ (3R)-3-Hydroxyacyl-[acyl-carrier protein] + NADP+  (cytosol)
   Genes: WP_013505131.1 or WP_013506662.1 or WP_041726406.1

2. 3-hydroxyacyl-[acyl-carrier-protein] dehydratase (n-C4:0), EC 4.2.1.58
   (3R)-3-Hydroxyacyl-[acyl-carrier protein] → But-2-enoyl-[acyl-carrier protein] + H2O  (cytosol)
   Genes: WP_013506231.1

3. Enoyl-[acyl-carrier-protein] reductase (NADH) (n-C4:0), EC 2.3.1.-
   But-2-enoyl-[acyl-carrier protein] + H+ + NADH → Butyryl-ACP (n-C4:0ACP) + NAD+  (cytosol)

4. 3-oxoacyl-[acyl-carrier-protein] synthase (n-C6:0), EC 2.3.1.86
   Butyryl-ACP (n-C4:0ACP) + H+ + Malonyl-[acyl-carrier protein] → 3-Oxohexanoyl-[acyl-carrier protein] + Acyl carrier protein + CO2  (cytosol)
   Genes: WP_013505133.1 or WP_013505214.1 or WP_041725887.1

5. 3-oxoacyl-[acyl-carrier-protein] reductase (n-C6:0), EC 2.3.1.86
   3-Oxohexanoyl-[acyl-carrier protein] + H+ + NADPH ⇌ (R)-3-Hydroxyhexanoyl-[acyl-carrier protein] + NADP+  (cytosol)
   Genes: WP_013505131.1 or WP_013506662.1 or WP_041726406.1

6. 3-hydroxyacyl-[acyl-carrier-protein] dehydratase (n-C6:0), EC 4.2.1.59
   (R)-3-Hydroxyhexanoyl-[acyl-carrier protein] → H2O + Trans-Hex-2-enoyl-[acyl-carrier protein]  (cytosol)
   Genes: WP_013506231.1

7. Enoyl-[acyl-carrier-protein] reductase (NADH) (n-C6:0), EC 2.3.1.-
   H+ + NADH + Trans-Hex-2-enoyl-[acyl-carrier protein] → Hexanoyl-ACP (n-C6:0ACP) + NAD+  (cytosol)

8. 3-oxoacyl-[acyl-carrier-protein] synthase (n-C8:0), EC 2.3.1.86
   H+ + Hexanoyl-ACP (n-C6:0ACP) + Malonyl-[acyl-carrier protein] → 3-Oxooctanoyl-[acyl-carrier protein] + Acyl carrier protein + CO2  (cytosol)
   Genes: WP_013505133.1 or WP_013505214.1 or WP_041725887.1

9. 3-oxoacyl-[acyl-carrier-protein] reductase (n-C8:0), EC 2.3.1.86
   3-Oxooctanoyl-[acyl-carrier protein] + H+ + NADPH ⇌ (R)-3-Hydroxyoctanoyl-[acyl-carrier protein] + NADP+  (cytosol)
   Genes: WP_013505131.1 or WP_013506662.1 or WP_041726406.1

10. 3-hydroxyacyl-[acyl-carrier-protein] dehydratase (n-C8:0), EC 4.2.1.59
   (R)-3-Hydroxyoctanoyl-[acyl-carrier protein] → H2O + Trans-Oct-2-enoyl-[acyl-carrier protein]  (cytosol)
   Genes: WP_013506231.1

11. Enoyl-[acyl-carrier-protein] reductase (NADH) (n-C8:0), EC 2.3.1.-
   H+ + NADH + Trans-Oct-2-enoyl-[acyl-carrier protein] → NAD+ + Octanoyl-ACP (n-C8:0ACP)  (cytosol)

12. 3-oxoacyl-[acyl-carrier-protein] synthase (n-C10:0), EC 2.3.1.86
   H+ + Malonyl-[acyl-carrier protein] + Octanoyl-ACP (n-C8:0ACP) → 3-Oxodecanoyl-[acyl-carrier protein] + Acyl carrier protein + CO2  (cytosol)
   Genes: WP_013505133.1 or WP_013505214.1 or WP_041725887.1

13. 3-oxoacyl-[acyl-carrier-protein] reductase (n-C10:0), EC 2.3.1.86
   3-Oxodecanoyl-[acyl-carrier protein] + H+ + NADPH ⇌ (R)-3-Hydroxydecanoyl-[acyl-carrier protein] + NADP+  (cytosol)
   Genes: WP_013505131.1 or WP_013506662.1 or WP_041726406.1

14. 3-hydroxyacyl-[acyl-carrier-protein] dehydratase (n-C10:0), EC 4.2.1.59
   (R)-3-Hydroxydecanoyl-[acyl-carrier protein] → H2O + Trans-Dec-2-enoyl-[acyl-carrier protein]  (cytosol)
   Genes: WP_013506231.1

15. Trans-2-decenoyl-ACP isomerase
   Trans-Dec-2-enoyl-[acyl-carrier protein] ⇌ Cis-dec-3-enoyl-[acyl-carrier protein] (n-C10:1)  (cytosol)
   Genes: WP_013506231.1

16. 3-oxoacyl-[acyl-carrier-protein] synthase (n-C12:1), EC 2.3.1.41
   Cis-dec-3-enoyl-[acyl-carrier protein] (n-C10:1) + H+ + Malonyl-[acyl-carrier protein] → 3-oxo-cis-dodec-5-enoyl-[acyl-carrier protein] + Acyl carrier protein + CO2  (cytosol)
   Genes: WP_013505133.1 or WP_013505214.1 or WP_041725887.1

17. 3-oxoacyl-[acyl-carrier-protein] reductase (n-C12:1), EC 1.1.1.100
   3-oxo-cis-dodec-5-enoyl-[acyl-carrier protein] + H+ + NADPH → (R)-3-hydroxy-cis-dodec-5-enoyl-[acyl-carrier protein] + NADP+  (cytosol)
   Genes: WP_013505131.1 or WP_013506662.1 or WP_041726406.1

18. 3-hydroxyacyl-[acyl-carrier-protein] dehydratase (n-C12:1), EC 4.2.1.61
   (R)-3-hydroxy-cis-dodec-5-enoyl-[acyl-carrier protein] → H2O + Trans-3-cis-5-dodecenoyl-[acyl-carrier protein]  (cytosol)
   Genes: WP_013506231.1

19. Enoyl-[acyl-carrier-protein] reductase (NADH) (n-C12:1), EC 1.3.1.9
   H+ + NADH + Trans-3-cis-5-dodecenoyl-[acyl-carrier protein] → Cis-dodec-5-enoyl-[acyl-carrier protein] (n-C12:1) + NAD+  (cytosol)

20. 3-oxoacyl-[acyl-carrier-protein] synthase (n-C14:1), EC 2.3.1.41
   Cis-dodec-5-enoyl-[acyl-carrier protein] (n-C12:1) + H+ + Malonyl-[acyl-carrier protein] → 3-oxo-cis-myristol-7-eoyl-[acyl-carrier protein] + Acyl carrier protein + CO2  (cytosol)
   Genes: WP_013505133.1 or WP_013505214.1 or WP_041725887.1

21. 3-oxoacyl-[acyl-carrier-protein] reductase (n-C14:1), EC 1.1.1.100
   3-oxo-cis-myristol-7-eoyl-[acyl-carrier protein] + H+ + NADPH → (R)-3-hydroxy-cis-myristol-7-eoyl-[acyl-carrier protein] + NADP+  (cytosol)
   Genes: WP_013505131.1 or WP_013506662.1 or WP_041726406.1

22. 3-hydroxyacyl-[acyl-carrier-protein] dehydratase (n-C14:1), EC 4.2.1.61
   (R)-3-hydroxy-cis-myristol-7-eoyl-[acyl-carrier protein] → H2O + Trans-3-cis-7-myristoleoyl-[acyl-carrier protein]  (cytosol)
   Genes: WP_013506231.1

23. Enoyl-[acyl-carrier-protein] reductase (NADH) (n-C14:1), EC 1.3.1.9
   H+ + NADH + Trans-3-cis-7-myristoleoyl-[acyl-carrier protein] → NAD+ + Cis-tetradec-7-enoyl-[acyl-carrier protein] (n-C14:1)  (cytosol)

24. 3-oxoacyl-[acyl-carrier-protein] synthase (n-C16:1), EC 2.3.1.41
   H+ + Malonyl-[acyl-carrier protein] + Cis-tetradec-7-enoyl-[acyl-carrier protein] (n-C14:1) → 3-oxo-cis-palm-9-eoyl-[acyl-carrier protein] + Acyl carrier protein + CO2  (cytosol)
   Genes: WP_013505133.1 or WP_013505214.1 or WP_041725887.1

25. 3-oxoacyl-[acyl-carrier-protein] reductase (n-C16:1), EC 1.1.1.100
   3-oxo-cis-palm-9-eoyl-[acyl-carrier protein] + H+ + NADPH → (R)-3-hydroxy-cis-palm-9-eoyl-[acyl-carrier protein] + NADP+  (cytosol)
   Genes: WP_013505131.1 or WP_013506662.1 or WP_041726406.1

26. 3-hydroxyacyl-[acyl-carrier-protein] dehydratase (n-C16:1), EC 4.2.1.61
   (R)-3-hydroxy-cis-palm-9-eoyl-[acyl-carrier protein] → H2O + Trans-3-cis-9-palmitoleoyl-[acyl-carrier protein]  (cytosol)
   Genes: WP_013506231.1

27. Enoyl-[acyl-carrier-protein] reductase (NADH) (n-C16:1), EC 1.3.1.9
   H+ + NADH + Trans-3-cis-9-palmitoleoyl-[acyl-carrier protein] → Cis-hexadec-9-enoyl-[acyl-carrier protein] (n-C16:1) + NAD+  (cytosol)

28. 3-oxoacyl-[acyl-carrier-protein] synthase (n-C18:1), EC 2.3.1.179
   H+ + Cis-hexadec-9-enoyl-[acyl-carrier protein] (n-C16:1) + Malonyl-[acyl-carrier protein] → 3-oxo-cis-vacc-11-enoyl-[acyl-carrier protein] + Acyl carrier protein + CO2  (cytosol)
   Genes: WP_013505133.1 or WP_013505214.1 or WP_041725887.1

29. 3-oxoacyl-[acyl-carrier-protein] reductase (n-C18:1), EC 1.1.1.100
   3-oxo-cis-vacc-11-enoyl-[acyl-carrier protein] + H+ + NADPH → (R)-3-hydroxy-cis-vacc-11-enoyl-[acyl-carrier protein] + NADP+  (cytosol)
   Genes: WP_013505131.1 or WP_013506662.1 or WP_041726406.1

30. 3-hydroxyacyl-[acyl-carrier-protein] dehydratase (n-C18:1), EC 4.2.1.61
   (R)-3-hydroxy-cis-vacc-11-enoyl-[acyl-carrier protein] → H2O + Trans-3-cis-11-vacceoyl-[acyl-carrier protein]  (cytosol)
   Genes: WP_013506231.1

31. Enoyl-[acyl-carrier-protein] reductase (NADPH) (n-C18:1), EC 1.3.1.10
   H+ + NADPH + Trans-3-cis-11-vacceoyl-[acyl-carrier protein] → NADP+ + Cis-octadec-11-enoyl-[acyl-carrier protein] (n-C18:1)  (cytosol)

32. Acyl-[acyl-carrier-protein] synthetase (n-C14:0), EC 6.2.1.20
   Acyl carrier protein + ATP + Tetradecanoate (n-C14:0) → AMP + Myristoyl-ACP (n-C14:0ACP) + Diphosphate  (cytosol)

33. 3-oxoacyl-[acyl-carrier-protein] synthase (n-C16:0), EC 2.3.1.86
   H+ + Malonyl-[acyl-carrier protein] + Myristoyl-ACP (n-C14:0ACP) → 3-Oxohexadecanoyl-[acyl-carrier protein] + Acyl carrier protein + CO2  (cytosol)
   Genes: WP_013505133.1 or WP_013505214.1 or WP_041725887.1

34. 3-oxoacyl-[acyl-carrier-protein] reductase (n-C16:0), EC 2.3.1.86
   3-Oxohexadecanoyl-[acyl-carrier protein] + H+ + NADPH ⇌ R-3-hydroxypalmitoyl-[acyl-carrier protein] + NADP+  (cytosol)
   Genes: WP_013505131.1 or WP_013506662.1 or WP_041726406.1

35. 3-hydroxyacyl-[acyl-carrier-protein] dehydratase (n-C16:0), EC 4.2.1.59
   R-3-hydroxypalmitoyl-[acyl-carrier protein] → H2O + Trans-Hexadec-2-enoyl-[acyl-carrier protein]  (cytosol)
   Genes: WP_013506231.1

36. Enoyl-[acyl-carrier-protein] reductase (NADPH) (n-C16:0), EC 1.3.1.10
   H+ + NADPH + Trans-Hexadec-2-enoyl-[acyl-carrier protein] → NADP+ + Palmitoyl-ACP (n-C16:0ACP)  (cytosol)

37. 3-oxoacyl-[acyl-carrier-protein] synthase (n-C18:0), EC 2.3.1.41
   H+ + Malonyl-[acyl-carrier protein] + Palmitoyl-ACP (n-C16:0ACP) → 3-Oxooctadecanoyl-[acyl-carrier protein] + Acyl carrier protein + CO2  (cytosol)
   Genes: WP_013505133.1 or WP_013505214.1 or WP_041725887.1

38. 3-oxoacyl-[acyl-carrier-protein] reductase (n-C18:0), EC 1.1.1.100
   3-Oxooctadecanoyl-[acyl-carrier protein] + H+ + NADPH ⇌ (R)-3-Hydroxyoctadecanoyl-[acyl-carrier protein] + NADP+  (cytosol)
   Genes: WP_013505131.1 or WP_013506662.1 or WP_041726406.1

39. 3-hydroxyacyl-[acyl-carrier-protein] dehydratase (n-C18:0), EC 4.2.1.61
   (R)-3-Hydroxyoctadecanoyl-[acyl-carrier protein] → H2O + Trans-octadec-2-enoyl-[acyl-carrier protein]  (cytosol)
   Genes: WP_013506231.1

40. Enoyl-[acyl-carrier-protein] reductase (NADH) (n-C18:0), EC 1.3.1.9
   H+ + NADH + Trans-octadec-2-enoyl-[acyl-carrier protein] → NAD+ + Octadecanoyl-ACP (n-C18:0ACP)  (cytosol)

41. Acyl-[acyl-carrier-protein] synthetase  (n-C14:1), EC 6.2.1.20
   Acyl carrier protein + ATP + Tetradecenoate (n-C14:1) → AMP + Diphosphate + Cis-tetradec-7-enoyl-[acyl-carrier protein] (n-C14:1)  (cytosol)

42. Acyl-[acyl-carrier-protein] synthetase  (n-C16:0), EC 6.2.1.20
   Acyl carrier protein + ATP + Hexadecanoate (n-C16:0) → AMP + Palmitoyl-ACP (n-C16:0ACP) + Diphosphate  (cytosol)

43. Acyl-[acyl-carrier-protein] synthetase  (n-C16:1)
   Acyl carrier protein + ATP + Hexadecenoate (n-C16:1) → AMP + Cis-hexadec-9-enoyl-[acyl-carrier protein] (n-C16:1) + Diphosphate  (cytosol)

44. Acyl-[acyl-carrier-protein] synthetase  (n-C18:1)
   Acyl carrier protein + ATP + Octadecenoate (n-C18:1) → AMP + Cis-octadec-11-enoyl-[acyl-carrier protein] (n-C18:1) + Diphosphate  (cytosol)

45. Acyl-[acyl-carrier-protein] synthetase  (n-C18:0), EC 6.2.1.20
   Acyl carrier protein + ATP + Octadecanoate (n-C18:0) → AMP + Octadecanoyl-ACP (n-C18:0ACP) + Diphosphate  (cytosol)

46. Acyl-[acyl-carrier-protein] synthetase  (n-C12:0), EC 6.2.1.
   Acyl carrier protein + ATP + Dodecanoate (n-C12:0) → AMP + Dodecanoyl-ACP (n-C12:0ACP) + Diphosphate  (cytosol)

47. 3-oxoacyl-[acyl-carrier-protein] synthase (n-C14:0), EC 2.3.1.86
   Dodecanoyl-ACP (n-C12:0ACP) + H+ + Malonyl-[acyl-carrier protein] → 3-Oxotetradecanoyl-[acyl-carrier protein] + Acyl carrier protein + CO2  (cytosol)
   Genes: WP_013505133.1 or WP_013505214.1 or WP_041725887.1

48. 3-oxoacyl-[acyl-carrier-protein] reductase (n-C14:0), EC 2.3.1.86
   3-Oxotetradecanoyl-[acyl-carrier protein] + H+ + NADPH ⇌ (R)-3-Hydroxytetradecanoyl-[acyl-carrier protein] + NADP+  (cytosol)
   Genes: WP_013505131.1 or WP_013506662.1 or WP_041726406.1

49. 3-hydroxyacyl-[acyl-carrier-protein] dehydratase (n-C14:0), EC 4.2.1.59
   (R)-3-Hydroxytetradecanoyl-[acyl-carrier protein] → H2O + Trans-Tetradec-2-enoyl-[acyl-carrier protein]  (cytosol)
   Genes: WP_013506231.1

50. Enoyl-[acyl-carrier-protein] reductase (NADPH) (n-C14:0), EC 2.3.1.86
   H+ + NADPH + Trans-Tetradec-2-enoyl-[acyl-carrier protein] → Myristoyl-ACP (n-C14:0ACP) + NADP+  (cytosol)

51. Acyl-[acyl-carrier-protein] synthetase  (n-C10:0), EC 6.2.1.20
   Acyl carrier protein + ATP + Decanoate (n-C10:0) → AMP + Decanoyl-ACP (n-C10:0ACP) + Diphosphate  (cytosol)

52. 3-oxoacyl-[acyl-carrier-protein] synthase (n-C12:0), EC 2.3.1.86
   Decanoyl-ACP (n-C10:0ACP) + H+ + Malonyl-[acyl-carrier protein] → 3-Oxododecanoyl-[acyl-carrier protein] + Acyl carrier protein + CO2  (cytosol)
   Genes: WP_013505133.1 or WP_013505214.1 or WP_041725887.1

53. 3-oxoacyl-[acyl-carrier-protein] reductase (n-C12:0), EC 2.3.1.86
   3-Oxododecanoyl-[acyl-carrier protein] + H+ + NADPH ⇌ (R)-3-Hydroxydodecanoyl-[acyl-carrier protein] + NADP+  (cytosol)
   Genes: WP_013505131.1 or WP_013506662.1 or WP_041726406.1

54. 3-hydroxyacyl-[acyl-carrier-protein] dehydratase (n-C12:0), EC 4.2.1.59
   (R)-3-Hydroxydodecanoyl-[acyl-carrier protein] → H2O + Trans-Dodec-2-enoyl-[acyl-carrier protein]  (cytosol)
   Genes: WP_013506231.1

55. Enoyl-[acyl-carrier-protein] reductase (NADH) (n-C12:0), EC 2.3.1.-
   H+ + NADH + Trans-Dodec-2-enoyl-[acyl-carrier protein] → Dodecanoyl-ACP (n-C12:0ACP) + NAD+  (cytosol)

56. D-alanine-D-alanine ligase (reversible), EC 6.3.2.4
   2 D-Alanine + ATP ⇌ ADP + D-Alanyl-D-alanine + H+ + Phosphate  (cytosol)
   Genes: WP_013506862.1

57. UDP-N-acetylmuramoyl-L-alanyl-D-glutamyl-meso-2,6-diaminopimeloyl-D-alanyl-D-alanine synthetase, EC 6.3.2.10
   D-Alanyl-D-alanine + ATP + UDP-N-acetylmuramoyl-L-alanyl-D-gamma-glutamyl-meso-2,6-diaminopimelate → ADP + H+ + Phosphate + UDP-N-acetylmuramoyl-L-alanyl-D-glutamyl-meso-2,6-diaminopimeloyl-D-alanyl-D-alanine  (cytosol)
   Genes: WP_083805881.1

58. Phospho-N-acetylmuramoyl-pentapeptide-transferase (meso-2,6-diaminopimelate), EC 2.7.8.13
   Undecaprenyl phosphate + UDP-N-acetylmuramoyl-L-alanyl-D-glutamyl-meso-2,6-diaminopimeloyl-D-alanyl-D-alanine → Undecaprenyl-diphospho-N-acetylmuramoyl-L-alanyl-D-glutamyl-meso-2,6-diaminopimeloyl-D-alanyl-D-alanine + UMP  (cytosol)
   Genes: WP_013505070.1

59. UDP-N-acetylglucosamine-N-acetylmuramyl-(pentapeptide)pyrophosphoryl-undecaprenol N-acetylglucosamine transferase, EC 2.4.1.227
   UDP-N-acetyl-D-glucosamine + Undecaprenyl-diphospho-N-acetylmuramoyl-L-alanyl-D-glutamyl-meso-2,6-diaminopimeloyl-D-alanyl-D-alanine → H+ + Undecaprenyl-diphospho-N-acetylmuramoyl-(N-acetylglucosamine)-L-ala-D-glu-meso-2,6-diaminopimeloyl-D-ala-D-ala + UDP  (cytosol)
   Genes: WP_083805882.1

60. Fatty-acid-CoA thioesterase (decanoate), EC 3.1.2.2
   Decanoyl-CoA (n-C10:0CoA) + H2O → CoA + Decanoate (n-C10:0) + H+  (cytosol)

61. Fatty-acid-CoA thioesterase (hexadecanoate), EC 3.1.2.22
   H2O + Palmitoyl-CoA (n-C16:0CoA) → CoA + H+ + Hexadecanoate (n-C16:0)  (cytosol)
   Genes: WP_013505821.1

62. Fatty-acid-CoA ligase (tetradecanoate transport via vectoral Co-A coupling)
   ATP [cytosol] + CoA [cytosol] + H+ [periplasm] + Tetradecanoate (n-C14:0) [periplasm] → AMP [cytosol] + H+ [cytosol] + Diphosphate [cytosol] + Tetradecanoyl-CoA (n-C14:0CoA) [cytosol]

63. Fatty-acid-CoA thioesterase (tetradecanoate), EC 3.1.2.2
   H2O + Tetradecanoyl-CoA (n-C14:0CoA) → CoA + H+ + Tetradecanoate (n-C14:0)  (cytosol)
   Genes: WP_013505821.1

64. Fatty-acid-CoA ligase (tetradecenoate transport via vectoral Co-A coupling)
   ATP [cytosol] + CoA [cytosol] + H+ [periplasm] + Tetradecenoate (n-C14:1) [periplasm] → AMP [cytosol] + H+ [cytosol] + Diphosphate [cytosol] + Tetradecenoyl-CoA (n-C14:1CoA) [cytosol]

65. Fatty-acid-CoA thioesterase (tetradecenoate)
   H2O + Tetradecenoyl-CoA (n-C14:1CoA) → CoA + H+ + Tetradecenoate (n-C14:1)  (cytosol)

66. Fatty-acid-CoA ligase (hexadecenoate transport via vectoral Co-A coupling)
   ATP [cytosol] + CoA [cytosol] + H+ [periplasm] + Hexadecenoate (n-C16:1) [periplasm] → AMP [cytosol] + H+ [cytosol] + Hexadecenoyl-CoA (n-C16:1CoA) [cytosol] + Diphosphate [cytosol]

67. Fatty-acid-CoA thioesterase (hexadecenoate)
   H2O + Hexadecenoyl-CoA (n-C16:1CoA) → CoA + H+ + Hexadecenoate (n-C16:1)  (cytosol)
   Genes: WP_013505821.1

68. Glucosamine-1-phosphate N-acetyltransferase, EC 2.3.1.157
   Acetyl-CoA + D-Glucosamine 1-phosphate → N-Acetyl-D-glucosamine 1-phosphate + CoA + H+  (cytosol)
   Genes: WP_013505349.1

69. UDP-N-acetylglucosamine diphosphorylase, EC 2.7.7.23
   N-Acetyl-D-glucosamine 1-phosphate + H+ + UTP → Diphosphate + UDP-N-acetyl-D-glucosamine  (cytosol)
   Genes: WP_013505349.1

70. UDP-N-acetylglucosamine 1-carboxyvinyltransferase, EC 2.5.1.7
   Phosphoenolpyruvate + UDP-N-acetyl-D-glucosamine → Phosphate + UDP-N-acetyl-3-O-(1-carboxyvinyl)-D-glucosamine  (cytosol)
   Genes: WP_013504921.1

71. UDP-N-acetylenolpyruvoylglucosamine reductase, EC 1.3.1.98
   H+ + NADPH + UDP-N-acetyl-3-O-(1-carboxyvinyl)-D-glucosamine → NADP+ + UDP-N-acetylmuramate  (cytosol)
   Genes: WP_013505288.1

72. UDP-N-acetylmuramoyl-L-alanine synthetase, EC 6.3.2.8
   L-Alanine + ATP + UDP-N-acetylmuramate → ADP + H+ + Phosphate + UDP-N-acetylmuramoyl-L-alanine  (cytosol)
   Genes: WP_013505287.1

73. UDP-N-acetylmuramoyl-L-alanyl-D-glutamate synthetase, EC 6.3.2.9
   ATP + D-Glutamate + UDP-N-acetylmuramoyl-L-alanine → ADP + H+ + Phosphate + UDP-N-acetylmuramoyl-L-alanyl-D-glutamate  (cytosol)
   Genes: WP_013505071.1

74. UDP-N-acetylmuramoyl-L-alanyl-D-glutamyl-meso-2,6-diaminopimelate synthetase, EC 6.3.2.13
   Meso-2,6-Diaminoheptanedioate + ATP + UDP-N-acetylmuramoyl-L-alanyl-D-glutamate → ADP + H+ + Phosphate + UDP-N-acetylmuramoyl-L-alanyl-D-gamma-glutamyl-meso-2,6-diaminopimelate  (cytosol)
   Genes: WP_013506646.1

75. Alpha-D-glucose cytidylyltransferase, EC 2.7.7.33
   CTP + D-Glucose 1-phosphate + H+ ⇌ Diphosphate + CDP-glucose  (cytosol)

76. CDP glucose 4 6 dehydratase, EC 4.2.1.45
   CDP-glucose → H2O + CDP-4-dehydro-6-deoxy-D-glucose  (cytosol)

77. CDP 4 dehydro 6 deoxyglucose reductase
   H+ + NADH + CDP-4-dehydro-6-deoxy-D-glucose → H2O + NAD+ + CDP-4-dehydro-3-6-dideoxy-D-glucose  (cytosol)

78. CDP abequose synthase
   H+ + NADH + CDP-4-dehydro-3-6-dideoxy-D-glucose → NAD+ + CDP-abequose  (cytosol)

79. Abequosyl transferase
   CDP-abequose + Undecaprenyl diphosphate galactose-rhamnose-mannose → CDP + H+ + Undecaprenyl diphosphate galactose-rhamnose-mannose-abequose  (cytosol)

80. O-antigen Acetyl-Transferase
   Acetyl-CoA + Undecaprenyl diphosphate galactose-rhamnose-mannose-abequose → CoA + Undecaprenyl diphosphate galactose-rhamnose-mannose-abequose-acetyl  (cytosol)

81. Glucose-1-phosphate thymidylyltransferase, EC 2.7.7.24
   DTTP + D-Glucose 1-phosphate + H+ → DTDPglucose + Diphosphate  (cytosol)
   Genes: WP_013504868.1 or WP_013507052.1

82. DTDPglucose 4,6-dehydratase, EC 4.2.1.46
   DTDPglucose → DTDP-4-dehydro-6-deoxy-D-glucose + H2O  (cytosol)
   Genes: WP_013504857.1 or WP_013504869.1 or WP_013507049.1 or WP_041725924.1

83. DTDP-4-dehydrorhamnose 3,5-epimerase, EC 5.1.3.13
   DTDP-4-dehydro-6-deoxy-D-glucose → DTDP-4-dehydro-6-deoxy-L-mannose  (cytosol)
   Genes: WP_013507051.1

84. DTDP-4-dehydrorhamnose reductase, EC 1.1.1.133
   DTDP-4-dehydro-6-deoxy-L-mannose + H+ + NADPH → DTDP-L-rhamnose + NADP+  (cytosol)
   Genes: WP_013507050.1

85. Rhamnosyl transferase
   DTDP-L-rhamnose + Undecaprenyl diphosphate galactose → DTDP + H+ + Undecaprenyl diphosphate galactose-rhamnose  (cytosol)

86. Mannosyl transferase
   GDP-D-mannose + Undecaprenyl diphosphate galactose-rhamnose → GDP + H+ + Undecaprenyl diphosphate galactose-rhamnose-mannose  (cytosol)

87. UTP-glucose-1-phosphate uridylyltransferase (irreversible), EC 2.7.7.9
   D-Glucose 1-phosphate + H+ + UTP → Diphosphate + UDPglucose  (cytosol)
   Genes: WP_013504885.1

88. UDPglucose 6-dehydrogenase, EC 1.1.1.22
   H2O + 2 NAD+ + UDPglucose → 3 H+ + 2 NADH + UDP-D-glucuronate  (cytosol)
   Genes: WP_013505348.1

89. Glutamine-fructose-6-phosphate transaminase, EC 2.6.1.16
   D-Fructose 6-phosphate + L-Glutamine → D-Glucosamine 6-phosphate + L-Glutamate  (cytosol)
   Genes: WP_013505405.1

90. Phosphoglucosamine mutase, EC 5.4.2.10
   D-Glucosamine 1-phosphate ⇌ D-Glucosamine 6-phosphate  (cytosol)
   Genes: WP_013506918.1

91. Glutamate racemase, EC 5.1.1.3
   D-Glutamate ⇌ L-Glutamate  (cytosol)
   Genes: WP_013505180.1

92. Myo-inositol 1-phosphatase, EC 3.1.3.25
   H2O + 1D-myo-Inositol 1-phosphate → Myo-Inositol + Phosphate  (cytosol)
   Genes: WP_041726908.1

93. Undecaprenyl-diphosphatase
   H2O + Undecaprenyl diphosphate → H+ + Phosphate + Undecaprenyl phosphate  (cytosol)
   Genes: WP_013505761.1

94. Undecaprenol-phosphate galactosephosphotransferase
   2 H+ + Undecaprenyl phosphate + UDPgalactose → UMP + Undecaprenyl diphosphate galactose  (cytosol)

95. Undecaprenyl-diphosphatase (periplasm)
   H2O + Undecaprenyl diphosphate → H+ + Phosphate + Undecaprenyl phosphate  (extracellular space)
   Genes: WP_013505761.1

96. GDP-mannose phyrophosphatase, EC 3.6.1.21
   GDP-D-mannose + H2O → GMP + 2 H+ + D-Mannose 1-phosphate  (cytosol)

97. Mannose-1-phosphate guanylyltransferase (GDP), EC 2.7.7.22
   GDP + H+ + D-Mannose 1-phosphate → GDP-D-mannose + Phosphate  (cytosol)
   Genes: WP_013504854.1 or WP_041726133.1

Subsystem: Cell Envelope Biosynthesis